Glycerol degradation via glycerol kinase pathway in Acanthopleuribacter pedis

Class: Polyol metabolism. Proteins placed by automatic annotation (unreviewed entries).

Sub-pathway: sn-glycerol 3-phosphate from glycerol
Step 1 of 1: glycerol kinase (EC 2.7.1.30). Genes: glpK (J3U88_05580, A0A8J7U2P0)
  glycerol + ATP = sn-glycerol 3-phosphate + ADP + H(+) [RHEA:21644]
